LPS lipid A biosynthesis in Salegentibacter flavus

Class: Bacterial outer membrane biogenesis. Proteins placed by automatic annotation (unreviewed entries).

Member: UDP-3-O-(3-hydroxymyristoyl)glucosamine N-acyltransferase (EC 2.3.1.191). Genes: lpxD (SAMN05660413_02949, A0A1I5CPX3)
  a UDP-3-O-[(3R)-3-hydroxyacyl]-alpha-D-glucosamine + a (3R)-hydroxyacyl-[ACP] = a UDP-2-N,3-O-bis[(3R)-3-hydroxyacyl]-alpha-D-glucosamine + holo-[ACP] + H(+) [RHEA:53836]
